One subsystem of Path2Models BMID000000141278, a genome-scale metabolic model of Mesorhizobium opportunistum (strain LMG 24607 / HAMBI 3007 / WSM2075): 35 reactions and 111 genes.
The model assigns no subsystems; reactions are grouped by the KEGG pathway of their KEGG reaction, so a group may be only a fragment of its pathway. Arrows are two-way because the pipeline did not curate directions.

1. D-fructose-1,6-bisphosphate D-glyceraldehyde-3-phosphate-lyase (glycerone-phosphate-forming), EC 4.1.2.13
   D-fructofuranose 1,6-bisphosphate(4-) ⇌ D-glyceraldehyde 3-phosphate + glycerone phosphate  (intracellular)
   Genes: Mesop_1415 or Mesop_5540 or Mesop_5786 or Mesop_5833 or MetaCyc_GH56_1425_MONOMER or MetaCyc_GH56_5602_MONOMER or MetaCyc_GH56_5848_MONOMER

2. ATP:glycerone phosphotransferase, EC 2.7.1.29
   H(+) + ADP + glycerone phosphate ⇌ ATP + glycerone  (intracellular)
   Genes: Mesop_0214 or Mesop_0215 or Mesop_0220 or Mesop_5781 or Mesop_5782 or MetaCyc_GH56_217_MONOMER or MetaCyc_GH56_5844_MONOMER or MetaCyc_GH56_216_MONOMER or MetaCyc_GH56_222_MONOMER or MetaCyc_GH56_5843_MONOMER

3. ATP:D-fructose-6-phosphate 1-phosphotransferase, EC 2.7.1.11
   H(+) + D-fructofuranose 1,6-bisphosphate(4-) + ADP ⇌ ATP + beta-D-fructofuranose 6-phosphate(2-)  (intracellular)
   Genes: Mesop_0454 or Mesop_4037 or Mesop_5535 or MetaCyc_GH56_457_MONOMER

4. D-Fructose-1,6-bisphosphate 1-phosphohydrolase, EC 3.1.3.11
   H2O + D-fructofuranose 1,6-bisphosphate(4-) ⇌ beta-D-fructofuranose 6-phosphate(2-) + phosphate  (intracellular)
   Genes: Mesop_4037 or Mesop_5535 or Mesop_0454 or MetaCyc_GH56_5597_MONOMER or MetaCyc_GH56_4081_MONOMER

5. D-arabino-hex-3-ulose-6-phosphate isomerase, EC 5.3.1.27
   beta-D-fructofuranose 6-phosphate(2-) ⇌ D-arabino-hex-3-ulose 6-phosphate(2-)  (intracellular)
   Genes: Mesop_4866

6. 3-Phosphoserine:2-oxoglutarate aminotransferase, EC 2.6.1.52
   2-oxoglutarate + O-phospho-L-serine ⇌ 3-phospho-hydroxypyruvate + L-glutamate  (intracellular)
   Genes: Mesop_1330 or MetaCyc_GH56_1340_MONOMER

7. 3-Phospho-D-glycerate:NAD+ 2-oxidoreductase, EC 1.1.1.95
   H(+) + NADH(2-) + 3-phospho-hydroxypyruvate ⇌ 3-phospho-D-glycerate + NAD(+)  (intracellular)
   Genes: Mesop_0505 or Mesop_1331 or Mesop_1704 or Mesop_5789 or Mesop_5910 or MetaCyc_GH56_1341_MONOMER

8. 2-Phospho-D-glycerate 2,3-phosphomutase, EC 5.4.2.1, 5.4.2.4
   3-phospho-D-glycerate ⇌ 2-phospho-D-glycerate  (intracellular)
   Genes: Mesop_0783 or Mesop_3129 or Mesop_5635 or MetaCyc_GH56_3162_MONOMER or MetaCyc_GH56_5662_MONOMER or MetaCyc_GH56_5697_MONOMER or MetaCyc_GH56_6612_MONOMER or MetaCyc_GH56_789_MONOMER

9. 2-phospho-D-glycerate hydro-lyase (phosphoenolpyruvate-forming), EC 4.2.1.11
   H2O + phosphoenolpyruvate ⇌ 2-phospho-D-glycerate  (intracellular)
   Genes: Mesop_4548 or MetaCyc_GH56_4595_MONOMER

10. ATP:(R)-glycerate 2-phosphotransferase, EC 2.7.1.165, 2.7.1.31
   H(+) + 2-phospho-D-glycerate + ADP ⇌ D-glycerate + ATP  (intracellular)
   Genes: MetaCyc_GH56_347_MONOMER

11. D-Glycerate:NAD+ 2-oxidoreductase, EC 1.1.1.26, 1.1.1.29, 1.1.1.79, 1.1.1.81
   H(+) + NADH(2-) + 3-hydroxypyruvate ⇌ D-glycerate + NAD(+)  (intracellular)
   Genes: Mesop_0071 or Mesop_0344 or Mesop_2916

12. (S)-malate:NAD+ oxidoreductase, EC 1.1.1.299, 1.1.1.37, 1.1.1.38
   H(+) + NADH(2-) + oxaloacetate ⇌ NAD(+) + (S)-malate  (intracellular)
   Genes: Mesop_1025 or MetaCyc_GH56_1032_MONOMER

13. (S)-Malate:CoA ligase (ADP-forming), EC 6.2.1.9
   CoA + ATP + (S)-malate ⇌ (S)-malyl-CoA + ADP + phosphate  (intracellular)
   Genes: Mesop_3791 or Mesop_3792 or MetaCyc_GH56_3829_MONOMER

14. (3S)-3-carboxy-3-hydroxypropanoyl-CoA glyoxylate-lyase (acetyl-CoA-forming), EC 4.1.3.24
   acetyl-CoA(4-) + glyoxylate ⇌ (S)-malyl-CoA  (intracellular)
   Genes: MetaCyc_GH56_3830_MONOMER

15. Formate:NAD+ oxidoreductase, EC 1.2.1.2
   formate + NAD(+) ⇌ NADH(2-) + CO(2)  (intracellular)
   Genes: Mesop_0140 or Mesop_0141 or Mesop_0142 or Mesop_0144 or MetaCyc_GH56_144_MONOMER or MetaCyc_GH56_6575_MONOMER

16. carbon-monoxide,water:ferredoxin oxidoreductase, EC 1.2.7.4
   CO(2) + reduced ferredoxin ⇌ oxidized ferredoxin + H2O + carbon monoxide(1+)  (intracellular)
   Genes: Mesop_3071 or Mesop_3072 or Mesop_3944 or Mesop_3946

17. carbon monoxide dehydrogenase/acetyl-CoA synthase (CODH/ACS), EC 1.2.7.4, 1.2.99.2, 2.1.1.245, 2.3.1.-, 2.3.1.169
   H(+) + acetyl-CoA(4-) + 5,6,7,8-tetrahydromethanopterin(3-) ⇌ CoA + 5-methyl-5,6,7,8-tetrahydromethanopterin + carbon monoxide(1+)  (intracellular)
   Genes: Mesop_3071 or Mesop_3072 or Mesop_3944 or Mesop_3946

18. pyruvate:ferredoxin 2-oxidoreductase (CoA-acetylating), EC 1.2.7.-, 1.2.7.1
   H(+) + CO(2) + reduced ferredoxin + acetyl-CoA(4-) ⇌ CoA + oxidized ferredoxin + pyruvate  (intracellular)
   Genes: Mesop_0914 or Mesop_1035 or Mesop_1506 or Mesop_1507 or Mesop_1508 or Mesop_2092 or Mesop_2093 or Mesop_2199 or Mesop_2825 or Mesop_4541 or Mesop_4544 or Mesop_4545 or Mesop_4546 or MetaCyc_GH56_323_MONOMER

19. ATP:pyruvate,water phosphotransferase, EC 2.7.9.2
   H2O + pyruvate + ATP ⇌ 2 H(+) + AMP + phosphoenolpyruvate + phosphate  (intracellular)
   Genes: Mesop_1365

20. phosphate:oxaloacetate carboxy-lyase (adding phosphate;phosphoenolpyruvate-forming), EC 4.1.1.31
   H(+) + oxaloacetate + phosphate ⇌ CO(2) + H2O + phosphoenolpyruvate  (intracellular)
   Genes: Mesop_0394

21. formate:NADP+ oxidoreductase, EC 1.2.1.2, 1.2.1.43
   formate + NADP(+) ⇌ CO(2) + NADPH  (intracellular)
   Genes: Mesop_0140 or Mesop_0141 or Mesop_0142 or Mesop_0144 or MetaCyc_GH56_144_MONOMER

22. S-(hydroxymethyl)glutathione dehydrogenase, EC 1.-.-.-, 1.1.1.284
   H(+) + NADH(2-) + S-formylglutathionate(1-) ⇌ S-(hydroxymethyl)glutathione(1-) + NAD(+)  (intracellular)
   Genes: Mesop_4083

23. S-(hydroxymethyl)glutathione synthase, EC 4.4.1.22
   formaldehyde + glutathione ⇌ S-(hydroxymethyl)glutathione(1-)  (intracellular)
   Genes: Mesop_4082 or MetaCyc_GH56_4126_MONOMER

24. methanol:NAD+ oxidoreductase, EC 1.1.1.244
   H(+) + NADH(2-) + formaldehyde ⇌ methanol + NAD(+)  (intracellular)
   Genes: Mesop_2722 or Mesop_6494

25. methanol:ferricytochrome-c oxidoreductase, EC 1.1.2.7
   2 H(+) + 2 ferrocytochrome c + formaldehyde ⇌ methanol + 2 ferricytochrome c  (intracellular)
   Genes: Mesop_6494 or Mesop_2722

26. Methanol:oxygen oxidereductase, EC 1.1.3.13
   hydrogen peroxide + formaldehyde ⇌ methanol + dioxygen  (intracellular)
   Genes: Mesop_2722 or Mesop_6494

27. O-phospho-L-serine phosphohydrolase, EC 3.1.3.2, 3.1.3.26, 3.1.3.3, 3.1.3.8
   H2O + O-phospho-L-serine ⇌ L-serine + phosphate  (intracellular)
   Genes: Mesop_3620 or MetaCyc_GH56_3655_MONOMER

28. L-Serine:glyoxylate aminotransferase, EC 2.6.1.45
   L-serine + glyoxylate ⇌ glycine + 3-hydroxypyruvate  (intracellular)
   Genes: Mesop_3794 or Mesop_4931 or Mesop_6217 or MetaCyc_GH56_3831_MONOMER

29. 5,10-Methylenetetrahydrofolate:glycine hydroxymethyltransferase, EC 2.1.2.1
   (6R)-5,10-methylenetetrahydrofolate + H2O + glycine ⇌ L-serine + (6S)-5,6,7,8-tetrahydrofolate  (intracellular)
   Genes: Mesop_4931 or Mesop_6217 or Mesop_0711 or Mesop_1469 or Mesop_4075 or Mesop_5729 or Mesop_5745 or MetaCyc_GH56_1386_MONOMER or MetaCyc_GH56_4987_MONOMER or MetaCyc_GH56_6279_MONOMER

30. 5,10-methylenetetrahydromethanopterin:glycine hydroxymethyltransferase, EC 2.1.2.-, 2.1.2.1
   H2O + glycine + 5,10-methylenetetrahydromethanopterin(3-) ⇌ L-serine + 5,6,7,8-tetrahydromethanopterin(3-)  (intracellular)
   Genes: Mesop_4931 or Mesop_6217

31. ATP:acetate phosphotransferase, EC 2.7.2.1, 2.7.2.15
   acetyl phosphate(2-) + ADP ⇌ acetate + ATP  (intracellular)
   Genes: Mesop_2999 or MetaCyc_GH56_3032_MONOMER

32. Acetate:CoA ligase (AMP-forming), EC 6.2.1.1
   diphosphate(3-) + AMP + acetyl-CoA(4-) ⇌ CoA + acetate + ATP  (intracellular)
   Genes: Mesop_1191 or Mesop_3215 or MetaCyc_GH56_1199_MONOMER

33. S-Formylglutathione hydrolase, EC 3.1.2.12
   H2O + S-formylglutathionate(1-) ⇌ H(+) + formate + glutathione  (intracellular)
   Genes: Mesop_5973 or MetaCyc_GH56_6035_MONOMER

34. Trimethylamine methyltransferase, EC 2.1.1.247, 2.1.1.250
   methyl-CoM(1-) + dimethylaminium ⇌ trimethylamine + coenzyme M  (intracellular)
   Genes: Mesop_0129 or Mesop_3463 or Mesop_3571 or Mesop_3864 or Mesop_3878 or Mesop_5037

35. acetyl-CoA:phosphate acetyltransferase, EC 2.3.1.8
   CoA + acetyl phosphate(2-) ⇌ acetyl-CoA(4-) + phosphate  (intracellular)
   Genes: MetaCyc_GH56_185_MONOMER

Subsystem: Methane metabolism